S-adenosyl-L-methionine biosynthesis in Fervidobacterium pennivorans DSM 9078

Class: Amino-acid biosynthesis. Proteins placed by automatic annotation (unreviewed entries).

Sub-pathway: S-adenosyl-L-methionine from L-methionine
Step 1 of 1: methionine adenosyltransferase (EC 2.5.1.6). Genes: metK (Ferpe_0363, H9UAG0)
  L-methionine + ATP + H2O = S-adenosyl-L-methionine + phosphate + diphosphate [RHEA:21080]
